Organism: Clavibacter zhangzhiyongii. Proteins placed by automatic annotation (unreviewed entries).

Sub-pathway: AMP from ADP
Step 1 of 1: adenylate kinase (EC 2.7.4.3). Genes: adk (H9X71_12945, A0A7L7Z1E9)
  AMP + ATP = 2 ADP [RHEA:12973]

Sub-pathway: AMP from adenine
Step 1 of 1: adenine phosphoribosyltransferase (EC 2.4.2.7). Genes: apt (H9X71_10320, A0A7L7YZX8)
  AMP + diphosphate = 5-phospho-alpha-D-ribose 1-diphosphate + adenine [RHEA:16609]

Pathway: AMP biosynthesis via salvage pathway (purine metabolism) in Clavibacter zhangzhiyongii.
